L-lysine degradation via saccharopine pathway in Sylvia borin

Class: Amino-acid degradation. Proteins placed by automatic annotation (unreviewed entries).

Sub-pathway: glutaryl-CoA from L-lysine
Step 1 of 6: saccharopine dehydrogenase (NADP(+), L-lysine-forming) (EC 1.5.1.8); saccharopine dehydrogenase (NAD(+), L-glutamate-forming) (EC 1.5.1.9). Genes: Aass (SYLBOR_R08742, A0A7L1F0C3)
  L-saccharopine + NADP(+) + H2O = L-lysine + 2-oxoglutarate + NADPH + H(+) [RHEA:19373]
  L-saccharopine + NAD(+) + H2O = (S)-2-amino-6-oxohexanoate + L-glutamate + NADH + H(+) [RHEA:24520]

Not placed at a step:
Other members. Genes: Dlst (SYLBOR_R06203, A0A7L1F1C1)
